MapMan bin: Cell wall organisation > hemicellulose > heteromannan > modification and degradation > mannan O-acetyltransferase (MOAT)
Species: Zostera marina
Database: MapMan bin assignment (PLAZA 5.0)
Identifier: 21.2.3.2.1
Parent bin: Cell wall organisation > hemicellulose > heteromannan > modification and degradation

Genes assigned to this bin (1):
- Zosma01g09180
